Dimethylallyl diphosphate biosynthesis in Aliikangiella coralliicola

Class: Isoprenoid biosynthesis. Proteins placed by automatic annotation (unreviewed entries).

Sub-pathway: dimethylallyl diphosphate from (2E)-4-hydroxy-3-methylbutenyl diphosphate
Step 1 of 1: 4-hydroxy-3-methylbut-2-enyl diphosphate reductase (EC 1.17.7.4). Genes: ispH (FLL46_15895, A0A545UBA0)
  isopentenyl diphosphate + 2 oxidized [2Fe-2S]-[ferredoxin] + H2O = (2E)-4-hydroxy-3-methylbut-2-enyl diphosphate + 2 reduced [2Fe-2S]-[ferredoxin] + 2 H(+) [RHEA:24488]
  dimethylallyl diphosphate + 2 oxidized [2Fe-2S]-[ferredoxin] + H2O = (2E)-4-hydroxy-3-methylbut-2-enyl diphosphate + 2 reduced [2Fe-2S]-[ferredoxin] + 2 H(+) [RHEA:24825]
